A KEGG organism pathway
Organism: Pseudoxanthomonas mexicana (Prokaryotes > Bacteria > other Gammaproteobacteria > Pseudoxanthomonas)
Projected from a reference pathway through KEGG orthologs, so not all of it need apply to this organism.

Genes
- H4W19_01800: Ku protein [K10979]
- H4W19_04025: Ku protein [K10979]
- ligD (H4W19_01810): DNA ligase D [K01971; EC 6.5.1.1]
- ligD (H4W19_04035): DNA ligase D [K01971; EC 6.5.1.1]

This pathway is Non-homologous end-joining - Pseudoxanthomonas mexicana.
KEGG pathway pmex03450
Class: Genetic Information Processing > Replication and repair
